Gluconeogenesis in Streptomyces katrae

Class: Carbohydrate biosynthesis. Proteins placed by automatic annotation (unreviewed entries).

Member: phosphoenolpyruvate carboxykinase (GTP) (EC 4.1.1.32). Genes: pckG (VR44_24025, A0A0F4J3R1)
  oxaloacetate + GTP = phosphoenolpyruvate + GDP + CO2 [RHEA:10388]
Member: pyruvate, water dikinase (EC 2.7.9.2). Genes: VR44_02415 (A0A0F4K1E8)
  pyruvate + ATP + H2O = phosphoenolpyruvate + AMP + phosphate + 2 H(+) [RHEA:11364]
Member: glucose-6-phosphate isomerase (EC 5.3.1.9). Genes: pgi (VR44_30475, A0A0F4IXT7)
  alpha-D-glucose 6-phosphate = beta-D-fructose 6-phosphate [RHEA:11816]
Member: triose-phosphate isomerase (EC 5.3.1.1). Genes: tpiA (VR44_30460, A0A0F4IX95)
  D-glyceraldehyde 3-phosphate = dihydroxyacetone phosphate [RHEA:18585]
